EMBL GEMs Gemmatimonas phototrophica AP64: Reactions with no subsystem
Organism: Gemmatimonas phototrophica AP64
23 reactions and 12 genes.

reaction | equation | compartment | EC | gene rule | PMID
L-alanine dehydrogenase | H+ + NADH + Ammonium + Pyruvate → L-Alanine + H2O + NAD+ | cytosol | 1.4.1.1 | WP_026850733.1 | -
Biomass reaction | 0.000215957 10-Formyltetrahydrofolate + 0.497466 L-Alanine + 0.000215957 S-Adenosyl-L-methionine + 0.286451 L-Arginine + 0.233442 L-Asparagine + 0.233442 L-Aspartate + 52.4155 ATP + 0.00504062 Calcium + 0.00504062 Chloride + 0.000557809 CoA + 9.68419e-05 Co2+ + 0.129292 CTP + 0.000686609 Cu2+ + 0.0886878 L-Cysteine + 0.0253397 DATP + 0.0261638 DCTP + 0.0261638 DGTP + 0.0253397 DTTP + 0.000215957 FAD + 0.00650293 Fe2+ + 0.00756142 Fe3+ + 0.254849 L-Glutamine + 0.254849 L-Glutamate + 0.59329 Glycine + 0.208303 GTP + 47.0666 H2O + 0.0917461 L-Histidine + 0.281354 L-Isoleucine + 0.189029 Potassium + 0.436303 L-Leucine + 0.332324 L-Lysine + 0.148832 L-Methionine + 0.00840103 Magnesium + 0.000215957 5,10-Methylenetetrahydrofolate + 0.000669178 Mn2+ + 9.68419e-05 Menaquinol 8 + 0.00177318 NAD+ + 0.000432883 NADP+ + 0.179414 L-Phenylalanine + 0.214074 L-Proline + 0.000215957 Pyridoxal 5'-phosphate + 0.000215957 Riboflavin + 0.208977 L-Serine + 0.004201 Sulfate + 0.000215957 5,6,7,8-Tetrahydrofolate + 0.000215957 Thiamine diphosphate + 0.245675 L-Threonine + 0.0550478 L-Tryptophan + 0.133541 L-Tyrosine + 0.0968419 Undecaprenyl-diphospho-N-acetylmuramoyl-(N-acetylglucosamine)-L-ala-D-glu-meso-2,6-diaminopimeloyl-D-ala-D-ala + 0.139553 UTP + 0.409798 L-Valine + 0.000330231 Zinc → 52.2462 ADP + 52.2462 H+ + 52.242 Phosphate + 0.749462 Diphosphate | cytosol | - | - | -
4 carboxymuconolactone decarboxylase | 4-Carboxymuconolactone → CO2 + H+ + 5-Oxo-4,5-dihydrofuran-2-acetate | cytosol | 4.1.1.44 | WP_026849368.1 | -
CYSS2 | O-Acetyl-L-serine + Thiosulfate → Acetate + S-Sulfo-L-cysteine | cytosol | 2.5.1.47 | WP_043579361.1 | -
SCYSSL | 2 Reduced glutathione + S-Sulfo-L-cysteine ⇌ L-Cysteine + Oxidized glutathione + H+ + Sulfite | cytosol | - | - | -
Cysteine lyase (nadph) | L-Cysteine + H+ + NADPH → L-Alanine + Hydrogen sulfide + NADP+ | cytosol | - | WP_053333709.1 | -
Cysteine transaminase irreversible | L-Glutamate + Mercaptopyruvate → 2-Oxoglutarate + L-Cysteine | cytosol | 2.6.1.3 | - | -
Cystathionine b synthase | L-Homocysteine + L-Serine → H2O + L Cystathionine | cytosol | - | - | -
Cystathionine g lyase | H2O + L Cystathionine → 2-Oxobutanoate + L-Cysteine + Ammonium | cytosol | - | WP_043580656.1 | -
3 hydroxyacyl CoA dehydratase  3 hydroxydodecanoyl CoA | (S)-3-Hydroxydodecanoyl-CoA ⇌ H2O + Trans Dodec 2 enoyl CoA | cytosol | - | - | -
Glutathione peroxidase | Oxidized glutathione + 2 H2O ⇌ 2 Reduced glutathione + Hydrogen peroxide | extracellular space | - | WP_026849852.1 | -
3 hydroxyacyl CoA dehydrogenase  acetoacetyl CoA | Acetoacetyl-CoA + H+ + NADH ⇌ NAD+ + S 3 Hydroxybutyryl CoA | cytosol | - | WP_026848611.1 or WP_026850455.1 | -
3 hydroxyacyl CoA dehydratase  3 hydroxybutanoyl CoA | S 3 Hydroxybutyryl CoA ⇌ Crotonoyl-CoA + H2O | cytosol | - | - | -
3-ketoacyl-CoA thiolase | 3-Oxohexanoyl-CoA + CoA → Acetyl-CoA + Butanoyl-CoA | cytosol | 2.3.1.9 | WP_026848532.1 | -
Pyruvate synthase | CoA + Pyruvate + Ferredoxin (oxidized form 4:2) ⇌ Acetyl-CoA + CO2 + H+ + Ferredoxin (reduced form 4:2) | cytosol | - | WP_053333601.1 | -
3-ketoacyl-CoA thiolase | 3-Oxooctanoyl-CoA + CoA → Acetyl-CoA + Hexanoyl-CoA (n-C6:0CoA) | cytosol | 2.3.1.9 | WP_026848532.1 | -
3-ketoacyl-CoA thiolase | 3-Oxodecanoyl-CoA + CoA → Acetyl-CoA + Octanoyl-CoA (n-C8:0CoA) | cytosol | 2.3.1.9 | WP_026848532.1 | -
3-ketoacyl-CoA thiolase | 3-Oxododecanoyl-CoA + CoA → Acetyl-CoA + Decanoyl-CoA (n-C10:0CoA) | cytosol | 2.3.1.9 | WP_026848532.1 | -
3-ketoacyl-CoA thiolase | 3-Oxotetradecanoyl-CoA + CoA → Acetyl-CoA + Dodecanoyl-CoA (n-C12:0CoA) | cytosol | 2.3.1.9 | WP_026848532.1 | -
3-ketoacyl-CoA thiolase | 3-Oxohexadecanoyl-CoA + CoA → Acetyl-CoA + Tetradecanoyl-CoA (n-C14:0CoA) | cytosol | 2.3.1.9 | WP_026848532.1 | -
Nicotinate phosphoribosyltransferase | Nicotinate D-ribonucleotide + Diphosphate ⇌ H+ + Nicotinate + 5-Phospho-alpha-D-ribose 1-diphosphate | cytosol | - | - | -
Phosphoglycerate kinase | 3-Phospho-D-glyceroyl phosphate + ADP ⇌ 3-Phospho-D-glycerate + ATP | cytosol | - | WP_026850790.1 | -
Phosphoglycerate mutase | 3-Phospho-D-glycerate ⇌ D-Glycerate 2-phosphate | cytosol | 5.4.2.12 | WP_026849506.1 | -